Siroheme biosynthesis in Pseudoroseicyclus aestuarii

Class: Porphyrin-containing compound metabolism. Proteins placed by automatic annotation (unreviewed entries).

Sub-pathway: sirohydrochlorin from precorrin-2
Step 1 of 1: precorrin-2 dehydrogenase (EC 1.3.1.76). Genes: DFP88_103394 (A0A318SQ82), DFP88_101536 (A0A318SWH8)
  precorrin-2 + NAD(+) = sirohydrochlorin + NADH + 2 H(+) [RHEA:15613]
